NAD(+) biosynthesis in Candida dubliniensis CD36

Class: Cofactor biosynthesis. Proteins placed by automatic annotation (unreviewed entries).

Sub-pathway: NAD(+) from nicotinamide D-ribonucleotide
Step 1 of 1: nicotinamide-nucleotide adenylyltransferase (EC 2.7.7.1). Genes: Cd36_12310 (B9W9V0)
  beta-nicotinamide D-ribonucleotide + ATP + H(+) = diphosphate + NAD(+) [RHEA:21360]

Sub-pathway: nicotinate D-ribonucleotide from nicotinate
Step 1 of 1: nicotinate phosphoribosyltransferase (EC 6.3.4.21). Genes: Cd36_73710 (B9WJW2)
  5-phospho-alpha-D-ribose 1-diphosphate + nicotinate + ATP + H2O = nicotinate beta-D-ribonucleotide + ADP + phosphate + diphosphate [RHEA:36163]

Sub-pathway: quinolinate from L-kynurenine
Step 1 of 3: kynurenine 3-monooxygenase (EC 1.14.13.9). Genes: BNA4 (Cd36_80230, B9WD04)
  L-kynurenine + NADPH + O2 + H(+) = 3-hydroxy-L-kynurenine + NADP(+) + H2O [RHEA:20545]
Step 2 of 3: kynureninase (EC 3.7.1.3). Genes: BNA5 (Cd36_08000, B9W8M6)
  L-kynurenine + H2O = anthranilate + L-alanine + H(+) [RHEA:16813]
  3-hydroxy-L-kynurenine + H2O = 3-hydroxyanthranilate + L-alanine + H(+) [RHEA:25143]
Step 3 of 3: 3-hydroxyanthranilate 3,4-dioxygenase (EC 1.13.11.6). Genes: BNA1 (Cd36_30790, B9WLX1)
  3-hydroxyanthranilate + O2 = (2Z,4Z)-2-amino-3-carboxymuconate 6-semialdehyde [RHEA:17953]

Sub-pathway: nicotinate D-ribonucleotide from quinolinate
Step 1 of 1: nicotinate-nucleotide diphosphorylase (carboxylating) (EC 2.4.2.19). Genes: Cd36_07360 (B9W8G8)
  nicotinate beta-D-ribonucleotide + CO2 + diphosphate = quinolinate + 5-phospho-alpha-D-ribose 1-diphosphate + 2 H(+) [RHEA:12733]

Sub-pathway: deamido-NAD(+) from nicotinate D-ribonucleotide
Step 1 of 1: nicotinate-nucleotide adenylyltransferase (EC 2.7.7.18); nicotinamide-nucleotide adenylyltransferase (EC 2.7.7.1). Genes: Cd36_25480 (B9WKN5)
  nicotinate beta-D-ribonucleotide + ATP + H(+) = deamido-NAD(+) + diphosphate [RHEA:22860]
  beta-nicotinamide D-ribonucleotide + ATP + H(+) = diphosphate + NAD(+) [RHEA:21360]

Sub-pathway: NAD(+) from deamido-NAD(+) (L-Gln route)
Step 1 of 1: NAD(+) synthase (glutamine-hydrolyzing) (EC 6.3.5.1). Genes: Cd36_16380 (B9WAJ9)
  deamido-NAD(+) + L-glutamine + ATP + H2O = L-glutamate + AMP + diphosphate + NAD(+) + H(+) [RHEA:24384]
